A KEGG organism pathway
Organism: Dickeya lacustris (Prokaryotes > Bacteria > Enterobacteria > Dickeya)
The steps and any description are KEGG's general ones. This genome's genes are matched to them by orthology.

[Genes]
O1Q98_18890: amino acid racemase [K01779; EC 5.1.1.13]

The pathway described above: Nonribosomal peptide structures - Dickeya lacustris
KEGG pathway dlc01054
Class: Metabolism > Metabolism of terpenoids and polyketides
